EMBL GEMs Herpetosiphon geysericola DSM 7119: Fatty acid activation
Organism: Herpetosiphon geysericola DSM 7119
5 reactions and 5 genes.
The model file names no subsystems; reactions are grouped by the subsystem or pathway that their identifiers have in BiGG, VMH, KEGG or MetaCyc, so a group may be only a fragment of its pathway.

- ATP + CoA + Hexadecanoate (n-C16:0) => AMP + Palmitoyl-CoA (n-C16:0CoA) + Diphosphate in the cytosol. Fatty acid  CoA ligase  hexadecanoate (EC 6.2.1.3), encoded by WP_054532741.1 or WP_054532819.1 or WP_054535428.1 or WP_054535758.1 or WP_054535887.1.
- ATP + CoA + Hexadecenoate (n-C16:1) => AMP + Hexadecenoyl-CoA (n-C16:1CoA) + Diphosphate in the cytosol. Fatty acid  CoA ligase  hexadecenoate, encoded by WP_054532741.1 or WP_054532819.1 or WP_054535428.1.
- ATP + CoA + Octadecanoate (n-C18:0) => AMP + Diphosphate + Stearoyl-CoA (n-C18:0CoA) in the cytosol. Fatty acid  CoA ligase  octadecanoate (EC 6.2.1.3), encoded by WP_054532741.1.
- ATP + CoA + Octadecenoate (n-C18:1) => AMP + Octadecenoyl-CoA (n-C18:1CoA) + Diphosphate in the cytosol. Fatty acid  CoA ligase  octadecenoate, encoded by WP_054532741.1 or WP_054532819.1 or WP_054535428.1.
- ATP + CoA + Octanoate (n-C8:0) => AMP + Octanoyl-CoA (n-C8:0CoA) + Diphosphate in the cytosol. Fatty-acid--CoA ligase (octanoate) (EC 6.2.1.3), encoded by WP_054532741.1.

Genes: WP_054532741.1, WP_054532819.1, WP_054535428.1, WP_054535758.1, WP_054535887.1